# Xylene degradation - Halobacterium hubeiense
KEGG pathway hhb00622
Organism: Halobacterium hubeiense (Prokaryotes > Archaea > Methanobacteriota > Halobacterium)
The steps and any description are KEGG's general ones. This genome's genes are matched to them by orthology.
Class: Metabolism > Xenobiotics biodegradation and metabolism

[Reactions]
* 4-Methylbenzyl alcohol => p-Tolualdehyde. 4-Methylbenzyl alcohol + NAD+ <=> p-Tolualdehyde + NADH + H+ (R05282, EC 1.1.1.90). Catalysed by aryl-alcohol dehydrogenase: Hhub_4081.
* 2-Methylbenzyl alcohol => 2-Methylbenzaldehyde. 2-Methylbenzyl alcohol + NAD+ <=> 2-Methylbenzaldehyde + NADH + H+ (R05348, EC 1.1.1.90). Catalysed by aryl-alcohol dehydrogenase: Hhub_4081.
* 3-Methylbenzyl alcohol => 3-Methylbenzaldehyde. 3-Methylbenzyl alcohol + NAD+ <=> 3-Methylbenzaldehyde + NADH + H+ (R05347, EC 1.1.1.90). Catalysed by aryl-alcohol dehydrogenase: Hhub_4081.
* 4-Methylcatechol => 2-Hydroxy-5-methyl-cis,cis-muconic semialdehyde. 4-Methylcatechol + Oxygen <=> 2-Hydroxy-5-methyl-cis,cis-muconic semialdehyde (R05295, EC 1.13.11.2). Catalysed by catechol 2,3-dioxygenase: Hhub_1388.
* 2,3-Dihydroxytoluene => 2-Hydroxy-6-keto-2,4-heptadienoate. 2,3-Dihydroxytoluene + Oxygen <=> 2-Hydroxy-6-keto-2,4-heptadienoate (R04089, EC 1.13.11.2). Catalysed by catechol 2,3-dioxygenase: Hhub_1388.
